Cysteine and methionine metabolism - Thalassovita mediterranea
KEGG pathway tmd00270
Organism: Thalassovita mediterranea (Prokaryotes > Bacteria > Alphaproteobacteria > Thalassovita)
Projected from a reference pathway through KEGG orthologs, so not all of it need apply to this organism.
Class: Metabolism > Amino acid metabolism

Cysteine and methionine are sulfur-containing amino acids. Cysteine is synthesized from serine through different pathways in different organism groups. In bacteria and plants, cysteine is converted from serine (via acetylserine) by transfer of hydrogen sulfide. In animals, methionine-derived homocysteine is used as sulfur source and its condensation product with serine (cystathionine) is converted to cysteine. Cysteine is metabolized to pyruvate in multiple routes. Methionine is an essential amino acid, which animals cannot synthesize. In bacteria and plants, methionine is synthesized from aspartate. S-Adenosylmethionine (SAM), synthesized from methionine and ATP, is a methyl group donor in many important transfer reactions including DNA methylation for regulation of gene expression. SAM may also be used to regenerate methionine in the methionine salvage pathway.

Cysteine biosynthesis, serine => cysteine (module M00021, complete in this genome):
1) L-Serine <=> O-Acetyl-L-serine. L-Serine + Acetyl-CoA <=> O-Acetyl-L-serine + CoA (R00586, EC 2.3.1.30). Catalysed by serine O-acetyltransferase: cysE (KUV46_10070).
2) O-Acetyl-L-serine + Hydrogen sulfide => L-Cysteine. O-Acetyl-L-serine + Hydrogen sulfide <=> L-Cysteine + Acetate (R00897, EC 2.5.1.47). Catalysed by cysteine synthase: KUV46_07025, KUV46_13100.

Methionine biosynthesis, aspartate => homoserine => methionine (module M00017, partly present):
1) L-Aspartate => 4-Phospho-L-aspartate. ATP + L-Aspartate <=> ADP + 4-Phospho-L-aspartate (R00480, EC 2.7.2.4). Catalysed by aspartate kinase: KUV46_03410, KUV46_08270.
2) 4-Phospho-L-aspartate => L-Aspartate 4-semialdehyde. L-Aspartate 4-semialdehyde + Orthophosphate + NADP+ <=> 4-Phospho-L-aspartate + NADPH + H+ (R02291, EC 1.2.1.11). Catalysed by aspartate-semialdehyde dehydrogenase: KUV46_06035.
3) L-Aspartate 4-semialdehyde <=> L-Homoserine. L-Homoserine + NAD+ <=> L-Aspartate 4-semialdehyde + NADH + H+ (R01773, EC 1.1.1.3). Catalysed by homoserine dehydrogenase: KUV46_13790. Alternatively: L-Homoserine + NADP+ <=> L-Aspartate 4-semialdehyde + NADPH + H+ (R01775, EC 1.1.1.3). Catalysed by homoserine dehydrogenase: KUV46_13790.
4) L-Homoserine <=> O-Succinyl-L-homoserine. Succinyl-CoA + L-Homoserine <=> CoA + O-Succinyl-L-homoserine (R01777, EC 2.3.1.46). Catalysed by homoserine O-acetyltransferase/O-succinyltransferase: KUV46_03925, KUV46_08595.
5) O-Succinyl-L-homoserine => L-Cystathionine. Reaction R03260. No gene is listed for this step.
6) From the product of step 3: L-Homoserine => O-Phospho-L-homoserine. Reaction R01771. No gene is listed for this step.
7) O-Phospho-L-homoserine => L-Cystathionine. Reaction R13363. No gene is listed for this step.
8) L-Cystathionine => L-Homocysteine. L-Cystathionine + H2O <=> L-Homocysteine + Ammonia + Pyruvate (R01286, EC 4.4.1.13). Catalysed by cysteine-S-conjugate beta-lyase: metC (KUV46_13110).
9) L-Homocysteine => L-Methionine. 5-Methyltetrahydrofolate + L-Homocysteine <=> Tetrahydrofolate + L-Methionine (R00946, EC 2.1.1.13). Catalysed by 5-methyltetrahydrofolate--homocysteine methyltransferase: metH (KUV46_03495).

Methionine degradation (module M00035, partly present):
1) L-Methionine => S-Adenosyl-L-methionine. Orthophosphate + Diphosphate + S-Adenosyl-L-methionine <=> ATP + L-Methionine + H2O (R00177, EC 2.5.1.6). Catalysed by S-adenosylmethionine synthetase: metK (KUV46_07215).
2) S-Adenosyl-L-methionine => S-Adenosyl-L-homocysteine. Reaction R04858. No gene is listed for this step.
3) S-Adenosyl-L-homocysteine => L-Homocysteine. S-Adenosyl-L-homocysteine + H2O <=> Adenosine + L-Homocysteine (R00192, EC 3.13.2.1). Catalysed by adenosylhomocysteinase: ahcY (KUV46_01475).
4) L-Serine + L-Homocysteine => L-Cystathionine. Reaction R01290. No gene is listed for this step.

Further reactions:
- 5'-Methylthioadenosine => S-Methyl-5-thio-D-ribose 1-phosphate. 5'-Methylthioadenosine + Orthophosphate <=> Adenine + S-Methyl-5-thio-D-ribose 1-phosphate (R01402, EC 2.4.2.28). Catalysed by 5'-methylthioadenosine phosphorylase: KUV46_01875; purine-nucleoside/S-methyl-5'-thioadenosine phosphorylase / adenosine deaminase: pgeF (KUV46_09440).
- L-Cystathionine <=> L-Cysteine. L-Cystathionine + H2O <=> L-Cysteine + Ammonia + 2-Oxobutanoate (R01001, EC 4.4.1.1). Catalysed by cystathionine gamma-lyase: KUV46_06395.
- L-Methionine => Methanethiol. L-Methionine + H2O <=> Methanethiol + Ammonia + 2-Oxobutanoate (R00654, EC 4.4.1.11). Catalysed by methionine-gamma-lyase: KUV46_15335.
- L-Homoserine => O-Acetyl-L-homoserine. Acetyl-CoA + L-Homoserine <=> CoA + O-Acetyl-L-homoserine (R01776, EC 2.3.1.31). Catalysed by homoserine O-acetyltransferase/O-succinyltransferase: KUV46_03925, KUV46_08595.
- 2-Oxobutanoate <=> (S)-2-Aminobutanoate. (S)-2-Aminobutanoate + 2-Oxoglutarate <=> 2-Oxobutanoate + L-Glutamate (R10991, EC 2.6.1.42). Catalysed by branched-chain amino acid aminotransferase: KUV46_07310, KUV46_09505.
- (S)-2-Aminobutanoate => gamma-L-Glutamyl-L-2-aminobutyrate. ATP + L-Glutamate + (S)-2-Aminobutanoate <=> ADP + Orthophosphate + gamma-L-Glutamyl-L-2-aminobutyrate (R10993, EC 6.3.2.2). Catalysed by glutamate---cysteine ligase: KUV46_14095.
- gamma-L-Glutamyl-L-2-aminobutyrate => Ophthalmate. ATP + gamma-L-Glutamyl-L-2-aminobutyrate + Glycine <=> ADP + Orthophosphate + Ophthalmate (R10994, EC 6.3.2.3). Catalysed by glutathione synthase: gshB (KUV46_03650).
- O-Succinyl-L-homoserine => L-Homocysteine. O-Succinyl-L-homoserine + Hydrogen sulfide <=> L-Homocysteine + Succinate (R01288, EC 2.5.1.-). Catalysed by O-succinylhomoserine sulfhydrylase: metZ (KUV46_07525).
- L-Cysteine <=> Pyruvate. L-Cysteine + H2O <=> Hydrogen sulfide + Pyruvate + Ammonia (R00782, EC 4.4.1.1, 4.4.1.13). Catalysed by cystathionine gamma-lyase: KUV46_06395; cysteine-S-conjugate beta-lyase: metC.
- 3-Sulfino-L-alanine => 3-Sulfinylpyruvate. 3-Sulfino-L-alanine + 2-Oxoglutarate <=> 3-Sulfinylpyruvate + L-Glutamate (R02619, EC 2.6.1.1). Catalysed by aspartate aminotransferase: KUV46_04370.
- Mercaptopyruvate => Pyruvate. Mercaptopyruvate + Thioredoxin <=> Hydrogen sulfide + Pyruvate + Thioredoxin disulfide (R03105, EC 2.8.1.2). Catalysed by thiosulfate/3-mercaptopyruvate sulfurtransferase: KUV46_13105.
- L-Cysteine <=> Mercaptopyruvate. L-Cysteine + 2-Oxoglutarate <=> Mercaptopyruvate + Glutamate (R00896, EC 2.6.1.1). Catalysed by aspartate aminotransferase: KUV46_04370.
- L-Cysteate <=> 3-Sulfopyruvate. L-Cysteate + 2-Oxoglutarate <=> 3-Sulfopyruvate + L-Glutamate (R02433, EC 2.6.1.1). Catalysed by aspartate aminotransferase: KUV46_04370.
- L-Cystine => Thiocysteine. L-Cystine + H2O <=> Pyruvate + Ammonia + Thiocysteine (R02408, EC 4.4.1.1, 4.4.1.13). Catalysed by cystathionine gamma-lyase: KUV46_06395; cysteine-S-conjugate beta-lyase: metC.
- L-Serine => Dehydroalanine. L-Serine <=> Dehydroalanine + H2O (R00590, EC 4.3.1.17). Catalysed by L-serine dehydratase: KUV46_12190.
- O-Phospho-L-serine <=> 3-Phosphonooxypyruvate. O-Phospho-L-serine + 2-Oxoglutarate <=> 3-Phosphonooxypyruvate + L-Glutamate (R04173, EC 2.6.1.52). Catalysed by phosphoserine aminotransferase: KUV46_04835.
- 3-Phosphonooxypyruvate <=> 3-Phospho-D-glycerate. 3-Phospho-D-glycerate + NAD+ <=> 3-Phosphonooxypyruvate + NADH + H+ (R01513, EC 1.1.1.95). Catalysed by D-3-phosphoglycerate dehydrogenase / 2-oxoglutarate reductase: serA (KUV46_04840).
- O-Phospho-L-serine => L-Cysteine. O-Phospho-L-serine + Hydrogen sulfide <=> L-Cysteine + Orthophosphate (R07274, EC 2.5.1.47). Catalysed by cysteine synthase: KUV46_07025, KUV46_13100.
- L-Methionine S-oxide => L-Methionine. L-Methionine + Thioredoxin disulfide + H2O <=> L-Methionine S-oxide + Thioredoxin (R02025, EC 1.8.4.14). Catalysed by L-methionine (R)-S-oxide reductase: KUV46_01580.
- (2R)-3-Sulfolactate <=> 3-Sulfopyruvate. (2R)-3-Sulfolactate + NAD+ <=> 3-Sulfopyruvate + NADH + H+ (R07136, EC 1.1.1.37). Catalysed by malate dehydrogenase: KUV46_11225.

Compounds on the reference map, across all species:
S-Adenosyl-L-methionine; S-Adenosyl-L-homocysteine; Pyruvate; L-Alanine; L-Aspartate; Glutathione; Sulfate; L-Serine; L-Methionine; Sulfite; L-Cysteine; 2-Oxobutanoate; L-Homocysteine; 5'-Methylthioadenosine; 3-Phospho-D-glycerate; L-Homoserine; Hydrogen sulfide; Methanethiol; L-Aspartate 4-semialdehyde; L-Cystine; L-Cysteate; 3-Sulfino-L-alanine; D-Cysteine; Mercaptopyruvate; O-Acetyl-L-serine; O-Phospho-L-serine; O-Acetyl-L-homoserine; O-Succinyl-L-homoserine; S-Adenosylmethioninamine; 4-Methylthio-2-oxobutanoic acid; 1-Aminocyclopropane-1-carboxylate; L-Homocystine; Thiocysteine; Dehydroalanine; L-Cystathionine; (S)-2-Aminobutanoate; L-Methionine S-oxide; 4-Phospho-L-aspartate; 5-Methylthio-D-ribose; N-Formylmethionine; 3-Phosphonooxypyruvate; S-Inosyl-L-homocysteine; S-Ribosyl-L-homocysteine; S-Methyl-5-thio-D-ribose 1-phosphate; S-Methyl-5-thio-D-ribulose 1-phosphate; Nicotianamine; Aminoacyl-L-methionine; S-Glutathionyl-L-cysteine; 3-Sulfinylpyruvate; 3-Sulfopyruvate; 3-Mercaptolactate; S-Sulfo-L-cysteine; Ethylene; 3-(Methylthio)propanoate; Sulfur dioxide; 1-Deoxy-D-xylulose 5-phosphate; HSO3-; (S)-3-Sulfolactate; (2R)-3-Sulfolactate; 1,2-Dihydroxy-5-(methylthio)pent-1-en-3-one; 2,3-Diketo-5-methylthiopentyl-1-phosphate; 2-Hydroxy-3-keto-5-methylthiopentenyl-1-phosphate; N-Acyl-L-homoserine lactone; 5'-S-Methyl-5'-thioinosine; gamma-L-Glutamyl-L-2-aminobutyrate; Ophthalmate; S-Methyl-1-thio-D-xylulose 5-phosphate

Modules complete in this genome:
- Cysteine biosynthesis, serine => cysteine (M00021)

Related pathways:
- Glycolysis / Gluconeogenesis; Alanine, aspartate and glutamate metabolism; Glycine, serine and threonine metabolism; Valine, leucine and isoleucine biosynthesis; Taurine and hypotaurine metabolism; Glutathione metabolism; Pyruvate metabolism; Propanoate metabolism; Pantothenate and CoA biosynthesis; Terpenoid backbone biosynthesis; Sulfur metabolism
